UDP-D-xylose biosynthesis

Organism: Zea mays
Source: Plant Reactome R-ZMA-1119563

Inferred computationally, by protein orthology, from the curated rice pathway; names of forms and residue numbers follow that pathway's proteins.

Parent pathway: Carbohydrate metabolism

Steps in order:

(1) UDP-glucose 6-dehydrogenase
Inputs: UDP-Glc + H2O + 2 NAD+
Outputs: UDP-GlcA + 2 NADH
Compartment: cytosol
Catalysed by: Homologues of UDP-glucose 6-dehydrogenase (LOC_OS12G25690.1), UDP-glucose 6-dehydrogenase activity (EC 1.1.1.22)
Where:
  UDP-Glc = UDP-alpha-D-glucose(2-)
  UDP-GlcA = UDP-alpha-D-glucuronate(3-)
  Homologues of UDP-glucose 6-dehydrogenase (LOC_OS12G25690.1) = any of LOC100279549, LOC100282847
Follows, from another pathway: UDP-glucose 4-epimerase (in Galactose degradation II)
Next: step 2

(2) UDP-glucuronate decarboxylase
Inputs: UDP-GlcA
Outputs: UDP-Xyl + CO2
Compartment: cytosol
Catalysed by: UDP-glucuronate decarboxylase., UDP-glucuronate decarboxylase activity (EC 4.1.1.35)
Where:
  UDP-Xyl = UDP-alpha-D-xylose(2-)
  UDP-glucuronate decarboxylase. = any of Homologues of NAD dependent epimerase/dehydratase family domain containing protein (LOC_OS03G16980.1), Homologues of UDP-D-apiose/UDP-D-xylose synthase (LOC_Os01g73790)
  Homologues of NAD dependent epimerase/dehydratase family domain containing protein (LOC_OS03G16980.1) = any of LOC100193447, LOC100191862
  Homologues of UDP-D-apiose/UDP-D-xylose synthase (LOC_Os01g73790) = any of LOC542159, LOC100282841

Genes (6): LOC100191862, LOC100193447, LOC100279549, LOC100282841, LOC100282847, LOC542159